MapMan bin: Carbohydrate metabolism > starch metabolism > biosynthesis > ISA1-ISA2 isoamylase-type starch debranching complex > component ISA1
Species: Ananas comosus
Database: MapMan bin assignment (PLAZA 5.0)
Identifier: 3.2.2.6.1
Parent bin: Carbohydrate metabolism > starch metabolism > biosynthesis > ISA1-ISA2 isoamylase-type starch debranching complex

Genes assigned to this bin (1):
- Aco024092
